A KEGG organism pathway
Organism: Paenibacillus kribbensis (Prokaryotes > Bacteria > Bacilli > Paenibacillus)
The steps and any description are KEGG's general ones. This genome's genes are matched to them by orthology.

Reaction sequence 1
1) D-Glucose 1-phosphate => dTDP-glucose. dTTP + D-Glucose 1-phosphate <=> Diphosphate + dTDP-glucose (R02328, EC 2.7.7.24). Catalysed by glucose-1-phosphate thymidylyltransferase: B4V02_05155, B4V02_02635.
2) dTDP-glucose => dTDP-4-oxo-6-deoxy-D-glucose. dTDP-glucose <=> dTDP-4-oxo-6-deoxy-D-glucose + H2O (R06513, EC 4.2.1.46). Catalysed by dTDP-glucose 4,6-dehydratase: B4V02_02645.
3) dTDP-4-oxo-6-deoxy-D-glucose <=> dTDP-4-dehydro-beta-L-rhamnose (R06514, EC 5.1.3.13). Catalysed by dTDP-4-dehydrorhamnose 3,5-epimerase: B4V02_02640.
4) dTDP-4-dehydro-beta-L-rhamnose => dTDP-L-rhamnose. dTDP-L-rhamnose + NADP+ <=> dTDP-4-dehydro-beta-L-rhamnose + NADPH + H+ (R02777, EC 1.1.1.133). Catalysed by dTDP-4-dehydrorhamnose reductase: B4V02_05210, B4V02_02650.

Further reactions
  dTDP-3,4-dioxo-2,6-dideoxy-D-glucose => dTDP-4-oxo-2,6-dideoxy-D-glucose. dTDP-3,4-dioxo-2,6-dideoxy-D-glucose + NADPH + H+ <=> dTDP-4-oxo-2,6-dideoxy-D-glucose + NADP+ (R05526, EC 1.1.1.384). Catalysed by dTDP-3,4-didehydro-2,6-dideoxy-alpha-D-glucose 3-reductase: B4V02_05395.

This pathway is Polyketide sugar unit biosynthesis - Paenibacillus kribbensis.
KEGG pathway pkb00523
Class: Metabolism > Metabolism of terpenoids and polyketides

Modules complete in this genome
  dTDP-L-Rha biosynthesis, Glc-1P => dTDP-L-Rha (M00793)
